Organism: Kalanchoe marnieriana
Source: PlantRegMap
Method: promoter scan with the factor's binding motif, no further support

Genes with the motif in their promoter (769):
Kalax.0482s0020 Kalax.1231s0001 Kalax.0347s0052 Kalax.0361s0040 Kalax.0067s0023 Kalax.0606s0006 Kalax.1152s0004 Kalax.1051s0010 Kalax.1028s0005 Kalax.0288s0009 Kalax.0001s0134 Kalax.0043s0131 Kalax.0406s0013 Kalax.0001s0147 Kalax.0485s0040 Kalax.0168s0025 Kalax.0268s0015 Kalax.0429s0009 Kalax.0411s0032 Kalax.0477s0024 Kalax.0469s0005 Kalax.0266s0001 Kalax.0633s0008 Kalax.0618s0022 Kalax.1716s0003
Kalax.0100s0048 Kalax.0585s0018 Kalax.0131s0016 Kalax.0080s0067 Kalax.0881s0004 Kalax.0733s0004 Kalax.0091s0017 Kalax.0179s0047 Kalax.0033s0014 Kalax.0193s0008 Kalax.0513s0018 Kalax.0086s0097 Kalax.0438s0029 Kalax.0349s0015 Kalax.1242s0003 Kalax.0225s0021 Kalax.0172s0028 Kalax.0411s0012 Kalax.0499s0002 Kalax.0809s0002 Kalax.0556s0018 Kalax.0787s0016 Kalax.0823s0006 Kalax.0861s0011 Kalax.0150s0026
Kalax.0582s0019 Kalax.0170s0031 Kalax.0423s0002 Kalax.0303s0019 Kalax.0292s0007 Kalax.0161s0059 Kalax.0532s0029 Kalax.0418s0013 Kalax.0034s0020 Kalax.0309s0040 Kalax.0299s0036 Kalax.0314s0034 Kalax.1143s0008 Kalax.0008s0105 Kalax.0350s0021 Kalax.0012s0018 Kalax.0092s0073 Kalax.1404s0001 Kalax.0091s0101 Kalax.0025s0136 Kalax.0058s0083 Kalax.1095s0010 Kalax.0314s0032 Kalax.0091s0097 Kalax.0242s0018
Kalax.0011s0110 Kalax.0146s0059 Kalax.0175s0029 Kalax.1057s0008 Kalax.0887s0004 Kalax.0370s0001 Kalax.0593s0024 Kalax.0024s0009 Kalax.0102s0051 Kalax.0084s0077 Kalax.0965s0009 Kalax.0180s0013 Kalax.0921s0002 Kalax.1043s0015 Kalax.0082s0085 Kalax.0404s0006 Kalax.1226s0002 Kalax.0309s0037 Kalax.1150s0008 Kalax.0336s0028 Kalax.0662s0018 Kalax.0296s0010 Kalax.0694s0003 Kalax.0076s0018 Kalax.0418s0004
Kalax.0003s0275 Kalax.0041s0020 Kalax.0046s0099 Kalax.0448s0001 Kalax.0033s0106 Kalax.0060s0054 Kalax.0157s0019 Kalax.0061s0128 Kalax.0035s0086 Kalax.0561s0001 Kalax.0028s0086 Kalax.0179s0076 Kalax.0212s0018 Kalax.0426s0032 Kalax.0804s0018 Kalax.0038s0005 Kalax.0492s0023 Kalax.0060s0098 Kalax.0143s0030 Kalax.0458s0001 Kalax.0006s0214 Kalax.0038s0004 Kalax.0234s0041 Kalax.0141s0001 Kalax.0626s0003
Kalax.0589s0015 Kalax.0899s0011 Kalax.0354s0034 Kalax.0248s0008 Kalax.0396s0047 Kalax.0137s0062 Kalax.0001s0084 Kalax.0762s0003 Kalax.0155s0026 Kalax.0111s0023 Kalax.0086s0017 Kalax.0113s0014 Kalax.0106s0002 Kalax.0366s0037 Kalax.0069s0086 Kalax.0003s0202 Kalax.0092s0008 Kalax.0034s0019 Kalax.0203s0047 Kalax.0115s0060 Kalax.0311s0019 Kalax.0521s0015 Kalax.0564s0007 Kalax.0126s0018 Kalax.0049s0138
Kalax.0117s0073 Kalax.0001s0003 Kalax.0117s0041 Kalax.0039s0048 Kalax.0918s0013 Kalax.0047s0052 Kalax.0035s0003 Kalax.1103s0006 Kalax.0110s0030 Kalax.0152s0015 Kalax.0021s0091 Kalax.0679s0013 Kalax.0009s0290 Kalax.0024s0031 Kalax.0698s0010 Kalax.0068s0077 Kalax.0803s0004 Kalax.0054s0039 Kalax.0074s0057 Kalax.0568s0023 Kalax.0966s0006 Kalax.0267s0001 Kalax.0105s0083 Kalax.0307s0017 Kalax.0242s0030
Kalax.0525s0015 Kalax.0009s0118 Kalax.0127s0057 Kalax.0759s0001 Kalax.0057s0075 Kalax.0265s0011 Kalax.0340s0014 Kalax.0060s0015 Kalax.0230s0021 Kalax.1149s0004 Kalax.0054s0002 Kalax.0250s0004 Kalax.0139s0045 Kalax.1113s0003 Kalax.0063s0079 Kalax.0337s0027 Kalax.0638s0002 Kalax.0186s0026 Kalax.0151s0053 Kalax.0519s0026 Kalax.0586s0024 Kalax.0028s0039 Kalax.0421s0048 Kalax.0403s0009 Kalax.0073s0062
Kalax.0801s0019 Kalax.0923s0003 Kalax.1652s0002 Kalax.0066s0092 Kalax.1097s0003 Kalax.1134s0008 Kalax.0693s0008 Kalax.1243s0003 Kalax.0044s0104 Kalax.0027s0052 Kalax.0311s0001 Kalax.0130s0059 Kalax.0176s0058 Kalax.0410s0039 Kalax.0110s0006 Kalax.0793s0020 Kalax.0398s0013 Kalax.1267s0004 Kalax.0012s0219 Kalax.0263s0021 Kalax.0330s0039 Kalax.0008s0215 Kalax.0351s0008 Kalax.0205s0023 Kalax.0196s0028
Kalax.0917s0007 Kalax.0022s0095 Kalax.0484s0025 Kalax.0002s0170 Kalax.0486s0016 Kalax.0029s0137 Kalax.0085s0054 Kalax.0182s0090 Kalax.0069s0094 Kalax.0850s0010 Kalax.0135s0080 Kalax.0055s0057 Kalax.0467s0007 Kalax.1047s0007 Kalax.0333s0030 Kalax.0654s0025 Kalax.0244s0010 Kalax.0355s0019 Kalax.0668s0012 Kalax.0012s0228 Kalax.0172s0073 Kalax.0032s0157 Kalax.0054s0060 Kalax.1259s0004 Kalax.0004s0035
Kalax.1133s0003 Kalax.0966s0002 Kalax.0085s0028 Kalax.0021s0039 Kalax.0037s0023 Kalax.0989s0012 Kalax.0085s0032 Kalax.0071s0026 Kalax.0052s0043 Kalax.0949s0005 Kalax.0078s0013 Kalax.0787s0005 Kalax.0622s0009 Kalax.0050s0057 Kalax.0427s0015 Kalax.0388s0018 Kalax.0318s0026 Kalax.0189s0034 Kalax.0820s0011 Kalax.0005s0060 Kalax.0309s0036 Kalax.0345s0044 Kalax.1387s0004 Kalax.0070s0008 Kalax.1041s0013
Kalax.1099s0007 Kalax.0393s0004 Kalax.0314s0033 Kalax.0225s0055 Kalax.0415s0021 Kalax.0384s0022 Kalax.0531s0023 Kalax.0413s0019 Kalax.0242s0005 Kalax.0155s0015 Kalax.0687s0012 Kalax.0667s0017 Kalax.0362s0018 Kalax.0430s0025 Kalax.0041s0116 Kalax.0024s0189 Kalax.0037s0096 Kalax.1007s0012 Kalax.0018s0102 Kalax.0047s0048 Kalax.0150s0052 Kalax.0642s0004 Kalax.0112s0011 Kalax.0137s0063 Kalax.0782s0017
Kalax.0471s0021 Kalax.0313s0030 Kalax.0028s0175 Kalax.0068s0024 Kalax.0279s0042 Kalax.0568s0005 Kalax.0382s0009 Kalax.0200s0009 Kalax.0573s0016 Kalax.0940s0017 Kalax.1449s0004 Kalax.0196s0092 Kalax.0009s0161 Kalax.0033s0031 Kalax.0285s0040 Kalax.0460s0004 Kalax.0002s0064 Kalax.1383s0002 Kalax.0022s0065 Kalax.0509s0022 Kalax.0556s0002 Kalax.0384s0004 Kalax.0897s0011 Kalax.0255s0014 Kalax.0178s0080
Kalax.0266s0012 Kalax.0172s0018 Kalax.0042s0059 Kalax.0310s0044 Kalax.1431s0004 Kalax.0084s0089 Kalax.0025s0041 Kalax.0994s0001 Kalax.0457s0013 Kalax.0162s0079 Kalax.0005s0208 Kalax.0152s0012 Kalax.0033s0117 Kalax.0112s0090 Kalax.0141s0036 Kalax.1080s0013 Kalax.0170s0042 Kalax.0291s0026 Kalax.0537s0011 Kalax.0549s0009 Kalax.0339s0004 Kalax.0113s0019 Kalax.0543s0027 Kalax.0687s0011 Kalax.0421s0007
Kalax.0003s0300 Kalax.0417s0019 Kalax.0718s0002 Kalax.1995s0001 Kalax.0904s0012 Kalax.0027s0067 Kalax.0573s0015 Kalax.0791s0013 Kalax.0600s0007 Kalax.0022s0003 Kalax.0035s0097 Kalax.0062s0057 Kalax.0836s0017 Kalax.1265s0005 Kalax.0069s0089 Kalax.0140s0012 Kalax.0023s0096 Kalax.0406s0029 Kalax.0519s0018 Kalax.0025s0076 Kalax.0512s0016 Kalax.1016s0001 Kalax.0134s0034 Kalax.0154s0062 Kalax.0001s0241
Kalax.0176s0003 Kalax.0381s0012 Kalax.0558s0002 Kalax.0298s0003 Kalax.0466s0018 Kalax.0999s0004 Kalax.0446s0029 Kalax.0007s0206 Kalax.0043s0087 Kalax.0056s0074 Kalax.0006s0210 Kalax.0058s0049 Kalax.0263s0041 Kalax.1588s0003 Kalax.0568s0040 Kalax.1101s0007 Kalax.0005s0292 Kalax.0552s0005 Kalax.0070s0073 Kalax.0231s0038 Kalax.0399s0039 Kalax.0798s0001 Kalax.0011s0144 Kalax.0124s0015 Kalax.0238s0056
Kalax.0075s0061 Kalax.0126s0029 Kalax.0011s0170 Kalax.0546s0022 Kalax.0091s0075 Kalax.0024s0041 Kalax.0016s0201 Kalax.0210s0063 Kalax.0372s0019 Kalax.0142s0054 Kalax.0137s0079 Kalax.0159s0032 Kalax.0022s0046 Kalax.0750s0002 Kalax.0317s0005 Kalax.0325s0008 Kalax.0109s0110 Kalax.0107s0020 Kalax.0021s0008 Kalax.0371s0023 Kalax.0810s0009 Kalax.0425s0009 Kalax.0601s0007 Kalax.0115s0061 Kalax.0025s0049
Kalax.1592s0001 Kalax.0067s0038 Kalax.0015s0021 Kalax.0058s0058 Kalax.0506s0009 Kalax.0396s0013 Kalax.0297s0033 Kalax.2076s0001 Kalax.0582s0018 Kalax.0616s0018 Kalax.0196s0022 Kalax.0061s0025 Kalax.0027s0142 Kalax.0094s0055 Kalax.0034s0152 Kalax.0049s0139 Kalax.0161s0029 Kalax.1249s0007 Kalax.0022s0152 Kalax.1343s0003 Kalax.0007s0029 Kalax.0061s0057 Kalax.0577s0002 Kalax.0503s0009 Kalax.0026s0132
Kalax.0260s0022 Kalax.0357s0026 Kalax.0049s0040 Kalax.0001s0022 Kalax.0053s0148 Kalax.0565s0003 Kalax.0651s0002 Kalax.0004s0085 Kalax.0377s0037 Kalax.0559s0022 Kalax.0907s0017 Kalax.0059s0015 Kalax.0009s0160 Kalax.0288s0010 Kalax.0065s0107 Kalax.0038s0084 Kalax.1454s0002 Kalax.0006s0180 Kalax.0066s0020 Kalax.1138s0009 Kalax.0017s0207 Kalax.0004s0017 Kalax.0003s0071 Kalax.0066s0044 Kalax.1135s0008
Kalax.0132s0086 Kalax.0309s0035 Kalax.0034s0030 Kalax.0025s0085 Kalax.0306s0026 Kalax.0221s0041 Kalax.0464s0010 Kalax.0360s0012 Kalax.0910s0010 Kalax.0565s0013 Kalax.0619s0019 Kalax.0030s0073 Kalax.0242s0035 Kalax.0283s0025 Kalax.0320s0039 Kalax.0154s0026 Kalax.0827s0005 Kalax.0978s0008 Kalax.0257s0021 Kalax.0677s0013 Kalax.0243s0020 Kalax.0005s0051 Kalax.0164s0073 Kalax.0130s0022 Kalax.0048s0015
Kalax.0952s0005 Kalax.0185s0004 Kalax.0322s0010 Kalax.0017s0040 Kalax.0099s0046 Kalax.0458s0034 Kalax.0230s0004 Kalax.0011s0210 Kalax.0053s0085 Kalax.0016s0182 Kalax.0324s0022 Kalax.0088s0040 Kalax.0051s0056 Kalax.0097s0017 Kalax.0327s0016 Kalax.0014s0067 Kalax.0218s0028 Kalax.0074s0010 Kalax.0555s0026 Kalax.0020s0060 Kalax.0027s0148 Kalax.0069s0074 Kalax.1142s0013 Kalax.0348s0038 Kalax.0006s0266
Kalax.0442s0046 Kalax.0051s0048 Kalax.0001s0174 Kalax.0012s0139 Kalax.0087s0023 Kalax.0297s0024 Kalax.0155s0004 Kalax.0804s0014 Kalax.0118s0064 Kalax.0803s0021 Kalax.1219s0002 Kalax.0241s0063 Kalax.0091s0036 Kalax.0001s0050 Kalax.0552s0022 Kalax.0587s0006 Kalax.0026s0024 Kalax.0130s0094 Kalax.0214s0030 Kalax.0216s0037 Kalax.0005s0245 Kalax.0377s0012 Kalax.1259s0005 Kalax.0076s0086 Kalax.0005s0282
Kalax.0058s0085 Kalax.1729s0002 Kalax.0026s0081 Kalax.0426s0025 Kalax.1107s0005 Kalax.1119s0002 Kalax.0857s0002 Kalax.0582s0017 Kalax.0195s0061 Kalax.1021s0003 Kalax.1877s0001 Kalax.0744s0001 Kalax.0342s0016 Kalax.0062s0063 Kalax.0109s0099 Kalax.0424s0006 Kalax.0410s0005 Kalax.0811s0020 Kalax.0026s0169 Kalax.0333s0059 Kalax.0104s0065 Kalax.0015s0160 Kalax.0530s0001 Kalax.0031s0083 Kalax.0827s0011
Kalax.0211s0011 Kalax.0403s0031 Kalax.0400s0028 Kalax.0514s0032 Kalax.0010s0133 Kalax.0041s0040 Kalax.0211s0001 Kalax.0046s0009 Kalax.0018s0020 Kalax.0138s0052 Kalax.0017s0088 Kalax.1533s0002 Kalax.0044s0099 Kalax.0235s0016 Kalax.0607s0012 Kalax.0566s0016 Kalax.0530s0014 Kalax.0234s0038 Kalax.0321s0040 Kalax.0058s0114 Kalax.0431s0001 Kalax.0054s0084 Kalax.0208s0039 Kalax.0488s0011 Kalax.0833s0013
Kalax.0017s0170 Kalax.0069s0046 Kalax.0015s0172 Kalax.0083s0061 Kalax.0018s0177 Kalax.0062s0093 Kalax.0134s0030 Kalax.0032s0100 Kalax.0008s0007 Kalax.0204s0065 Kalax.0229s0041 Kalax.0361s0010 Kalax.0724s0003 Kalax.0315s0027 Kalax.0925s0002 Kalax.0550s0006 Kalax.0887s0014 Kalax.0050s0093 Kalax.0377s0007 Kalax.0319s0003 Kalax.0183s0061 Kalax.0873s0017 Kalax.0152s0009 Kalax.0445s0014 Kalax.0049s0102
Kalax.0013s0183 Kalax.1620s0001 Kalax.0248s0057 Kalax.0131s0065 Kalax.0243s0001 Kalax.0724s0019 Kalax.0167s0031 Kalax.0337s0030 Kalax.0068s0080 Kalax.0253s0051 Kalax.0340s0037 Kalax.0112s0083 Kalax.1713s0001 Kalax.0342s0012 Kalax.1464s0004 Kalax.0076s0074 Kalax.0042s0124 Kalax.0162s0106 Kalax.0150s0012 Kalax.0281s0017 Kalax.0393s0003 Kalax.0180s0056 Kalax.0228s0020 Kalax.0092s0109 Kalax.0205s0063
Kalax.0148s0024 Kalax.0741s0016 Kalax.0206s0051 Kalax.0048s0036 Kalax.0120s0035 Kalax.0019s0109 Kalax.0221s0020 Kalax.0405s0007 Kalax.1080s0014 Kalax.0150s0033 Kalax.0312s0013 Kalax.0337s0016 Kalax.0128s0068 Kalax.0410s0017 Kalax.0079s0069 Kalax.0021s0103 Kalax.0470s0029 Kalax.0896s0013 Kalax.0818s0009 Kalax.1331s0006 Kalax.0441s0050 Kalax.1353s0002 Kalax.0065s0036 Kalax.1181s0007 Kalax.0793s0010
Kalax.0892s0001 Kalax.0531s0024 Kalax.0365s0024 Kalax.0032s0007 Kalax.0019s0054 Kalax.0007s0027 Kalax.0091s0066 Kalax.0347s0007 Kalax.0339s0015 Kalax.0204s0019 Kalax.0761s0005 Kalax.0416s0012 Kalax.0630s0014 Kalax.0345s0059 Kalax.0678s0011 Kalax.0132s0085 Kalax.0056s0162 Kalax.0127s0069 Kalax.0004s0091 Kalax.0971s0003 Kalax.0024s0056 Kalax.0482s0006 Kalax.0442s0043 Kalax.0305s0035 Kalax.0024s0073
Kalax.0209s0014 Kalax.0310s0016 Kalax.1477s0002 Kalax.0448s0037 Kalax.0061s0103 Kalax.0056s0160 Kalax.0158s0022 Kalax.0476s0009 Kalax.0573s0017 Kalax.0010s0144 Kalax.0205s0048 Kalax.0012s0123 Kalax.0311s0016 Kalax.0759s0016 Kalax.0003s0183 Kalax.0528s0008 Kalax.0216s0038 Kalax.0058s0104 Kalax.0200s0010 Kalax.0008s0046 Kalax.0148s0022 Kalax.0471s0003 Kalax.0241s0020 Kalax.0046s0089 Kalax.0643s0023
Kalax.0240s0025 Kalax.0056s0006 Kalax.0039s0186 Kalax.0675s0011 Kalax.0196s0009 Kalax.0052s0007 Kalax.0076s0037 Kalax.1364s0001 Kalax.0082s0029 Kalax.0217s0033 Kalax.0351s0002 Kalax.0517s0013 Kalax.0005s0241 Kalax.0762s0018 Kalax.0060s0010 Kalax.0111s0022 Kalax.0115s0005 Kalax.0554s0019 Kalax.0397s0018 Kalax.0258s0084 Kalax.0006s0045 Kalax.0874s0001 Kalax.0029s0020 Kalax.0744s0005 Kalax.0951s0001
Kalax.0304s0028 Kalax.2301s0001 Kalax.0035s0085 Kalax.0153s0021 Kalax.0439s0043 Kalax.0081s0110 Kalax.0173s0015 Kalax.0179s0033 Kalax.0263s0060 Kalax.1127s0003 Kalax.0529s0032 Kalax.0091s0076 Kalax.0373s0001 Kalax.0147s0068 Kalax.0449s0034 Kalax.0016s0106 Kalax.0083s0002 Kalax.0984s0001 Kalax.0011s0138

Regulon: Kalax.1139s0002 targets
